# RNA biosynthesis > transcriptional regulation > phosphatase-type transcription factor (DBP)

Organism: Oryza sativa ssp. indica
Source: MapMan bin assignment (PLAZA 5.0)

Genes assigned to this bin (5):
OsR498G0611718800.01, OsR498G0100727600.01, OsR498G0509680700.01, OsR498G1019118900.01, OsR498G0612881900.01

Identifier: 15.5.36
Parent bin: RNA biosynthesis > transcriptional regulation
